A KEGG organism pathway
Organism: Pyrenophora tritici-repentis (Eukaryotes > Fungi > Ascomycetes > Dothideomycetes)
Projected from a reference pathway through KEGG orthologs, so not all of it need apply to this organism.

Reactions:
  Selenate => Adenylyl selenate. ATP + Selenate <=> Diphosphate + Adenylyl selenate (R04929, EC 2.7.7.4). Catalysed by sulfate adenylyltransferase: PtrM4_039070 (6345720), PtrM4_153720 (90958341).
  Se-Methyl-L-selenocysteine => Methaneselenol. Se-Methyl-L-selenocysteine + H2O <=> Pyruvate + Ammonia + Methaneselenol (R09366, EC 4.4.1.1). Catalysed by cystathionine gamma-lyase: PtrM4_140580 (6345899).
  L-Selenocysteine => L-Selenocystathionine. O-Phosphorylhomoserine + L-Selenocysteine <=> L-Selenocystathionine + Orthophosphate (R04944, EC 2.5.1.48). Catalysed by cystathionine gamma-synthase: PtrM4_069140 (6341514).
  L-Selenocystathionine => Selenohomocysteine. L-Selenocystathionine + H2O <=> Selenohomocysteine + Ammonia + Pyruvate (R04941, EC 4.4.1.13). Catalysed by cysteine-S-conjugate beta-lyase: PtrM4_071400 (6349571).
  Selenohomocysteine => L-Selenomethionine. Selenohomocysteine + 5-Methyltetrahydropteroyltri-L-glutamate <=> L-Selenomethionine + Tetrahydropteroyltri-L-glutamate (R09365, EC 2.1.1.14). Catalysed by 5-methyltetrahydropteroyltriglutamate--homocysteine methyltransferase: PtrM4_089760 (6342508).
  L-Selenomethionine => Methaneselenol. L-Selenomethionine + H2O <=> Methaneselenol + Ammonia + 2-Oxobutanoate (R04770, EC 4.4.1.1). Catalysed by cystathionine gamma-lyase: PtrM4_140580.
  L-Selenomethionine => Selenomethionyl-tRNA(Met). ATP + L-Selenomethionine + tRNA(Met) <=> AMP + Diphosphate + Selenomethionyl-tRNA(Met) (R04773, EC 6.1.1.10). Catalysed by methionyl-tRNA synthetase: PtrM4_064490 (6341081), PtrM4_090280 (6342465).
  L-Selenocysteine => L-Selenocystathionine. O-Succinyl-L-homoserine + L-Selenocysteine <=> L-Selenocystathionine + Succinate (R04946, EC 2.5.1.48). Catalysed by cystathionine gamma-synthase: PtrM4_069140.
  Selenite => Hydrogen selenide. Hydrogen selenide + 3 NADP+ + 3 H2O <=> Selenite + 3 NADPH + 5 H+ (R03596, EC 1.8.1.9). Catalysed by thioredoxin reductase (NADPH): PtrM4_140550 (6345902).
  Methylselenic acid => Methaneselenol. 2 NADPH + 2 H+ + Methylselenic acid <=> 2 NADP+ + 2 H2O + Methaneselenol (R09372, EC 1.8.1.9). Catalysed by thioredoxin reductase (NADPH): PtrM4_140550.

This pathway is Selenocompound metabolism - Pyrenophora tritici-repentis.
KEGG pathway ptrr00450
Class: Metabolism > Metabolism of other amino acids
